Organism: Cryobacterium suzukii. Proteins placed by automatic annotation (unreviewed entries).

Sub-pathway: AMP from IMP
Step 1 of 2: adenylosuccinate synthase (EC 6.3.4.4). Genes: purA (E3T39_00470, A0A4V3IT21)
  IMP + L-aspartate + GTP = N(6)-(1,2-dicarboxyethyl)-AMP + GDP + phosphate + 2 H(+) [RHEA:15753]

Pathway: AMP biosynthesis via de novo pathway (purine metabolism) in Cryobacterium suzukii.
